L-leucine biosynthesis in Streptomyces jeddahensis

Class: Amino-acid biosynthesis. Proteins placed by automatic annotation (unreviewed entries).

Sub-pathway: L-leucine from 3-methyl-2-oxobutanoate
Step 1 of 4: 2-isopropylmalate synthase (EC 2.3.3.13). Genes: leuA_2 (STSP_71540, A0A177HG38)
  3-methyl-2-oxobutanoate + acetyl-CoA + H2O = (2S)-2-isopropylmalate + CoA + H(+) [RHEA:21524]
Step 2 of 4: 3-isopropylmalate dehydratase (EC 4.2.1.33). Genes: leuD (STSP_19120, A0A177HV95), leuC (STSP_19130, A0A177HVS7)
  (2R,3S)-3-isopropylmalate = (2S)-2-isopropylmalate [RHEA:32287]
Step 3 of 4: 3-isopropylmalate dehydrogenase (EC 1.1.1.85). Genes: leuB (STSP_61380, A0A177HIJ5)
  (2R,3S)-3-isopropylmalate + NAD(+) = 4-methyl-2-oxopentanoate + CO2 + NADH [RHEA:32271]
Step 4 of 4: branched-chain-amino-acid transaminase (EC 2.6.1.42). Genes: ilvE (STSP_61390, A0A177HJF3)
  L-leucine + 2-oxoglutarate = 4-methyl-2-oxopentanoate + L-glutamate [RHEA:18321]
  L-valine + 2-oxoglutarate = 3-methyl-2-oxobutanoate + L-glutamate [RHEA:24813]
  L-isoleucine + 2-oxoglutarate = (S)-3-methyl-2-oxopentanoate + L-glutamate [RHEA:24801]
